Malonyl-CoA biosynthesis in Acinetobacter gerneri DSM 14967 = CIP 107464 = MTCC 9824

Class: Lipid metabolism. Proteins placed by automatic annotation (unreviewed entries).

Sub-pathway: malonyl-CoA from acetyl-CoA
Step 1 of 1: biotin carboxylase (EC 6.3.4.14). Genes: F960_02633 (N8Y926)
  N(6)-biotinyl-L-lysyl-[protein] + hydrogencarbonate + ATP = N(6)-carboxybiotinyl-L-lysyl-[protein] + ADP + phosphate + H(+) [RHEA:13501]
Step 1 of 1: acetyl-CoA carboxytransferase (EC 2.1.3.15). Genes: accA (F960_03426, N8Y5W1), accD (F960_00894, N8ZT50)
  N(6)-carboxybiotinyl-L-lysyl-[protein] + acetyl-CoA = N(6)-biotinyl-L-lysyl-[protein] + malonyl-CoA [RHEA:54728]
